Tryptophan metabolism - Arcobacter nitrofigilis
KEGG pathway ant00380
Organism: Arcobacter nitrofigilis (Prokaryotes > Bacteria > Campylobacterota > Arcobacter)
Genes are placed on KEGG's reference pathway by orthology. The organism may not use every step.
Class: Metabolism > Amino acid metabolism

## Reactions
  3-Hydroxyanthranilate => Cinnavalininate. 2 3-Hydroxyanthranilate + 4 Oxygen <=> Cinnavalininate + 2 Superoxide + 2 Hydrogen peroxide + 2 H+ (R02670, EC 1.11.1.6). Catalysed by catalase: Arnit_1251.
  2-Oxoadipate => Glutaryl-CoA. 2-Oxoadipate + CoA + NAD+ <=> Glutaryl-CoA + CO2 + NADH + H+ (R01933, EC 1.2.1.-). Catalysed by dihydrolipoyl dehydrogenase: Arnit_2606.
  Crotonoyl-CoA => (S)-3-Hydroxybutanoyl-CoA. (S)-3-Hydroxybutanoyl-CoA <=> Crotonoyl-CoA + H2O (R03026, EC 4.2.1.17). Catalysed by 3-hydroxyacyl-CoA dehydrogenase / enoyl-CoA hydratase / 3-hydroxybutyryl-CoA epimerase: Arnit_1347.
  (S)-3-Hydroxybutanoyl-CoA => Acetoacetyl-CoA. (S)-3-Hydroxybutanoyl-CoA + NAD+ <=> Acetoacetyl-CoA + NADH + H+ (R01975, EC 1.1.1.35). Catalysed by 3-hydroxyacyl-CoA dehydrogenase / enoyl-CoA hydratase / 3-hydroxybutyryl-CoA epimerase: Arnit_1347.
